Pathway: RNA degradation - Dysosmobacter welbionis
KEGG pathway obj03018
Organism: Dysosmobacter welbionis (Prokaryotes > Bacteria > Clostridia > Dysosmobacter)
Projected from a reference pathway through KEGG orthologs, so not all of it need apply to this organism.
Class: Genetic Information Processing > Folding, sorting and degradation

[Genes]
  eno (EIO64_09680): phosphopyruvate hydratase [K01689; EC 4.2.1.11]
  EIO64_10070: polyribonucleotide nucleotidyltransferase [K00962; EC 2.7.7.8]
  EIO64_06275: DEAD/DEAH box helicase [K05592; EC 5.6.2.7]
  recQ (EIO64_17270): DNA helicase RecQ [K03654; EC 5.6.2.4]
  rny (EIO64_06220): ribonuclease Y [K18682; EC 3.1.-.-]
  EIO64_07350: ribonuclease J [K12574; EC 3.1.-.-]
  hfq (EIO64_09930): RNA chaperone Hfq [K03666]
  ppk1 (EIO64_09635): polyphosphate kinase 1 [K00937; EC 2.7.4.1]
